EIF5A hypusination in Cocos nucifera

Class: Protein modification. Proteins placed by automatic annotation (unreviewed entries).

Member: deoxyhypusine monooxygenase (EC 1.14.99.29). Genes: COCNU_09G008450 (A0A8K0N720)
  [eIF5A protein]-deoxyhypusine + AH2 + O2 = [eIF5A protein]-hypusine + A + H2O [RHEA:14101]
